One subsystem of EMBL GEMs Flavobacterium daejeonense DSM 17708, a genome-scale metabolic model of Flavobacterium daejeonense DSM 17708: 3 reactions and 2 genes.
The model file names no subsystems; reactions are grouped by the subsystem or pathway that their identifiers have in BiGG, VMH, KEGG or MetaCyc, so a group may be only a fragment of its pathway.

- 2 H2O + Alpha-L-Arabinan (3 subunits) → 3 L-Arabinose in the extracellular space. Alpha-N-arabinofuranosidase, encoded by WP_026714527.1.
- H+ [extracellular space] + Ribitol [extracellular space] → H+ [cytosol] + Ribitol [cytosol]. Ribitol transport in via proton symporter, no gene assigned.
- Nicotinamide adenine dinucleotide + Ribitol ⇌ H+ + Nicotinamide adenine dinucleotide - reduced + D-Ribulose in the cytosol. Ribitol dehydrogenase (EC 1.1.1.56), encoded by WP_026715102.1.

Subsystem: Pentose and glucuronate interconversions